Cobalamin transport and metabolism - Rousettus aegyptiacus (Egyptian rousette)
KEGG pathway ray04980
Organism: Rousettus aegyptiacus (Egyptian rousette) (Eukaryotes > Animals > Mammals > Chiroptera)
The steps and any description are KEGG's general ones. This genome's genes are matched to them by orthology.
Class: Organismal Systems > Digestive system

[Interactions and regulation (reference wiring, genes placed by orthology)]
* TCN1 binds Cyanocobalamin/Methylcobalamin/Cobamide coenzyme.
* ZNF76/ZNF143 binds HCFC1.
* ZNF76/ZNF143 is linked to THAP11 (relation type not given).
* HCFC1 induces expression of MMACHC.
* MMAB activates Cob(II)alamin by binding.
* Cobamide coenzyme activates MMUT.
* Cobamide coenzyme binds MMAA.
* MMAA binds MMUT.
* CBLIF binds Cyanocobalamin/Methylcobalamin/Cobamide coenzyme.
* TCN2 binds Cyanocobalamin/Methylcobalamin/Cobamide coenzyme.
* TCN2 binds CD320.
* CD320 binds TCN2.
* TCN2 dissociates from Cyanocobalamin/Methylcobalamin/Cobamide coenzyme.
* Hydroxocobalamin/Cyanocobalamin/Methylcobalamin activates MMACHC by binding.
* Cob(II)alamin binds MMADHC.
* Cob(II)alamin activates MMADHC by binding.
* MMADHC changes state to Cob(II)alamin.
* [Methionine synthase]-cob(II)alamin activates MTRR by binding.

[Genes]
* MTR (107520056): methionine synthase isoform X1 [K00548; EC 2.1.1.13]
* MTRR (107502702): methionine synthase reductase isoform X1 [K00597; EC 1.16.1.8]
* MMAB (107500129): cob(I)yrinic acid a,c-diamide adenosyltransferase, mitochondrial isoform X1 [K00798; EC 2.5.1.17]
* MMUT (107506872): methylmalonyl-CoA mutase, mitochondrial isoform X1 [K01847; EC 5.4.99.2]
* ABCD4 (107507721): ATP-binding cassette sub-family D member 4 isoform X1 [K05678; EC 7.6.2.8]
* CD320 (107519917): CD320 antigen isoform X1 [K06734]
* MMAA (107520353): GTPase [K07588; EC 3.6.5.-]
* 107501300: LOW QUALITY PROTEIN: peroxiredoxin-1-like [K13279; EC 1.11.1.24]
* PRDX1 (107506892): peroxiredoxin-1 [K13279; EC 1.11.1.24]
* CBLIF (107497324): gastric intrinsic factor [K14615]
* LMBRD1 (107517174): LMBR1 domain-containing protein 1 [K14617]
* MMACHC (107506891): methylmalonic aciduria and homocystinuria type C protein [K14618; EC 1.16.1.6, 2.5.1.151]
* TCN2 (107505507): transcobalamin-2 [K14619]
* HCFC1 (107517747): host cell factor 1 [K14966]
* ZNF76 (107511946): zinc finger protein 76 isoform X1 [K20828]
* ZNF143 (107512149): zinc finger protein 143 isoform X1 [K20828]
* THAP11 (107520371): THAP domain-containing protein 11 [K23211]
* TCN1 (118602799): transcobalamin-1 [K25741]
* MMADHC (107513928): cobalamin trafficking protein CblD [K26006]
